# Polyamine metabolism > polyamine degradation > FAD-dependent polyamine oxidase activities > peroxisomal polyamine oxidase (PAO2/3/4)

Organism: Asparagus officinalis
Source: MapMan bin assignment (PLAZA 5.0)

Genes assigned to this bin (2):
- evm.TU.AsparagusV1_Unassigned.197.V1.1
- evm.TU.AsparagusV1_06.1895.V1.1

Identifier: 8.5.2.2
Parent bin: Polyamine metabolism > polyamine degradation > FAD-dependent polyamine oxidase activities
